Organism: Legionella drozanskii LLAP-1. Proteins placed by automatic annotation (unreviewed entries).

Sub-pathway: FMN from riboflavin (ATP route)
Step 1 of 1: riboflavin kinase (EC 2.7.1.26); FAD synthase (EC 2.7.7.2). Genes: ribF (Ldro_1968, A0A0W0SQN0)
  riboflavin + ATP = FMN + ADP + H(+) [RHEA:14357]
  FMN + ATP + H(+) = FAD + diphosphate [RHEA:17237]

Pathway: FMN biosynthesis (cofactor biosynthesis) in Legionella drozanskii LLAP-1.
